Vitamin B2 metabolism in Anaerobaculum hydrogeniformans OS1 ATCC BAA 1850
Subsystem of AGORA2 Anaerobaculum hydrogeniformans OS1 ATCC BAA 1850, a genome-scale metabolic model of Anaerobaculum hydrogeniformans OS1 ATCC BAA 1850, version 2.01. It holds 10 reactions and 7 genes.

reaction | equation | compartment | EC | gene rule | PMID
3,4-Dihydroxy-2-butanone-4-phosphate synthase | D-ribulose 5-phosphate(2-) -> 3,4-dihydroxy-2-butanone 4-phosphate + Formate + proton | cytosol | 4.1.99.12 | 592015.5.656_6.peg | -
riboflavin synthase | 4-(1-D-Ribitylamino)-5-aminouracil + 3,4-dihydroxy-2-butanone 4-phosphate -> 6,7-Dimethyl-8-(1-D-ribityl)lumazine + 2 Water + hydrogenphosphate | cytosol | 2.5.1.9 | 592015.5.655_8.peg | -
riboflavin synthase | 2 6,7-Dimethyl-8-(1-D-ribityl)lumazine -> 4-(1-D-Ribitylamino)-5-aminouracil + Riboflavin | cytosol | 2.5.1.9 | 592015.5.657_10.peg | -
Riboflavin Kinase | ATP + Riboflavin -> ADP + FMN + proton | cytosol | 2.7.1.26 | 592015.5.530_17_19.peg | -
FMN Adenylyltransferase | ATP + FMN + proton -> Flavin adenine dinucleotide oxidized + Diphosphate | cytosol | 2.7.7.2 | 592015.5.530_17_19.peg | -
diaminohydroxyphosphoribosylaminopryrimidine deaminase (25drapp) | 2,5-Diamino-6-(ribosylamino)-4-(3H)-pyrimidinone 5-phosphate + Water + proton -> 5-Amino-6-(5-phosphoribosylamino)uracil + Ammonium | cytosol | 3.5.4.26 | 592015.5.658_2_5.peg | -
5-amino-6-(5-phosphoribosylamino)uracil reductase | 5-Amino-6-(5-phosphoribosylamino)uracil + proton + Nicotinamide adenine dinucleotide phosphate - reduced -> 5-Amino-6-(5-phosphoribitylamino)uracil + Nicotinamide adenine dinucleotide phosphate | cytosol | 1.1.1.193 | 592015.5.658_2_5.peg | -
GTP cyclohydrolase II | GTP + 3 Water -> 2,5-Diamino-6-hydroxy-4-(5-phosphoribosylamino)-pyrimidine + Formate + 2 proton + Diphosphate | cytosol | 3.5.4.25 | 592015.5.656_6.peg | -
diaminohydroxyphosphoribosylaminopyrimidine deaminase | 2,5-Diamino-6-hydroxy-4-(5-phosphoribosylamino)-pyrimidine + Water + proton -> 5-Amino-6-(5-phosphoribosylamino)uracil + Ammonium | cytosol | 3.5.4.26 | 592015.5.peg.658 | -
GTP diphosphokinase | ATP + GTP -> AMP + Guanosine 3-diphosphate 5-triphosphate + proton | cytosol | 2.7.6.5 | 592015.5.peg.1129 | -